MapMan bin: Redox homeostasis > thiol-based redox regulation > thioredoxin reductase activities > ferredoxin-dependent thioredoxin reductase (FTR) complex > subunit beta
Species: Zostera marina
Database: MapMan bin assignment (PLAZA 5.0)
Identifier: 10.4.1.2.2
Parent bin: Redox homeostasis > thiol-based redox regulation > thioredoxin reductase activities > ferredoxin-dependent thioredoxin reductase (FTR) complex

Genes assigned to this bin (1):
- Zosma02g20890
